EMBL GEMs Jeotgalibacillus campisalis SF 57: Coenzymes and prosthetic groups
Organism: Jeotgalibacillus campisalis SF 57
3 reactions and 2 genes.
The model file names no subsystems; reactions are grouped by the subsystem or pathway that their identifiers have in BiGG, VMH, KEGG or MetaCyc, so a group may be only a fragment of its pathway.

- 2 S-Adenosyl-L-methionine + Uroporphyrinogen III -> 2 S-Adenosyl-L-homocysteine + 2 H+ + Dihydrosirohydrochlorin in the cytosol. Uroporphyrinogen methyltransferase (EC 2.1.1.107), encoded by WP_041054898.1.
- NAD+ + Dihydrosirohydrochlorin -> H+ + NADH + Sirohydrochlorin in the cytosol. Sirohydrochlorin dehydrogenase  NAD (EC 1.3.1.76), no gene assigned.
- Fe2+ + Sirohydrochlorin -> 2 H+ + Siroheme in the cytosol. Sirohydrochlorin ferrochetalase (EC 4.99.1.4), encoded by WP_041054895.1.